Ligand: Pcdhb20
Organism: Rattus norvegicus

Receptors in cell-cell communication lists:
1. Pcdhb20: listed by ConnectomeDB2025; inferred from the human pair; PMID 25171406